Inositol phosphate metabolism - Pseudolactococcus paracarnosus
KEGG pathway lpaa00562
Organism: Pseudolactococcus paracarnosus (Prokaryotes > Bacteria > Bacilli > Pseudolactococcus)
Genes are placed on KEGG's reference pathway by orthology. The organism may not use every step.
Class: Metabolism > Carbohydrate metabolism

Reactions:
- 1D-myo-Inositol 3-phosphate => myo-Inositol. 1D-myo-Inositol 3-phosphate + H2O <=> myo-Inositol + Orthophosphate (R01187, EC 3.1.3.25). Catalysed by myo-inositol-1(or 4)-monophosphatase: BHS01_09755.
- Inositol 1-phosphate => myo-Inositol. Inositol 1-phosphate + H2O <=> myo-Inositol + Orthophosphate (R01185, EC 3.1.3.25). Catalysed by myo-inositol-1(or 4)-monophosphatase: BHS01_09755.
- Glycerone phosphate => D-Glyceraldehyde 3-phosphate. D-Glyceraldehyde 3-phosphate <=> Glycerone phosphate (R01015, EC 5.3.1.1). Catalysed by triosephosphate isomerase (TIM): BHS01_09250.
- myo-Inositol 4-phosphate => myo-Inositol. myo-Inositol 4-phosphate + H2O <=> myo-Inositol + Orthophosphate (R01186, EC 3.1.3.25). Catalysed by myo-inositol-1(or 4)-monophosphatase: BHS01_09755.
